MapMan bin: RNA processing > RNA modification > tRNA maturation > tRNA methylation > TRM6-TRM61 tRNA adenine-methyltransferase complex > component TRM61
Species: Glycine max
Database: MapMan bin assignment (MapMan store resource 533)
Identifier: 16.2.4.12.1.1
Parent bin: RNA processing > RNA modification > tRNA maturation > tRNA methylation > TRM6-TRM61 tRNA adenine-methyltransferase complex

Genes assigned to this bin (2):
- LOC100793069 (tRNA (adenine(58)-N(1))-methyltransferase catalytic subunit TRMT61A)
- LOC102665775 (tRNA (adenine(58)-N(1))-methyltransferase catalytic subunit TRMT61A)
